# Steroid degradation - Sphingobium cloacae
KEGG pathway sclo00984
Organism: Sphingobium cloacae (Prokaryotes > Bacteria > Alphaproteobacteria > Sphingobium)
Derived from the reference map by orthology, which does not show that the pathway is active here.
Only part of this genome's gene assignments is listed here.
Class: Metabolism > Xenobiotics biodegradation and metabolism

[Reactions]
- 3-Hydroxy-9,10-secoandrosta-1,3,5(10)-triene-9,17-dione => 3,4-Dihydroxy-9,10-secoandrosta-1,3,5(10)-triene-9,17-dione. 3-Hydroxy-9,10-secoandrosta-1,3,5(10)-triene-9,17-dione + Reduced FMN + Oxygen <=> 3,4-Dihydroxy-9,10-secoandrosta-1,3,5(10)-triene-9,17-dione + FMN + H2O (R09819, EC 1.14.14.12). Catalysed by 3-hydroxy-9,10-secoandrosta-1,3,5(10)-triene-9,17-dione monooxygenase: SCLO_1013880.
- 3-[(3aS,4S,5R,7aS)-5-Hydroxy-7a-methyl-1-oxooctahydro-1H-inden-4-yl]-3-oxopropanoyl-CoA => Acetyl-CoA + (3aS,4S,5R,7aS)-5-Hydroxy-7a-methyl-1-oxooctahydro-1H-indene-4-carboxyl-CoA. 3-[(3aS,4S,5R,7aS)-5-Hydroxy-7a-methyl-1-oxooctahydro-1H-inden-4-yl]-3-oxopropanoyl-CoA + CoA <=> (3aS,4S,5R,7aS)-5-Hydroxy-7a-methyl-1-oxooctahydro-1H-indene-4-carboxyl-CoA + Acetyl-CoA (R13479, EC 2.3.1.16). Catalysed by acetyl-CoA acyltransferase: SCLO_1006420.
- 9-Carboxy-6-methyl-3,7-dioxononanoyl-CoA => Acetyl-CoA + 7-Carboxy-4-methyl-5-oxoheptanoyl-CoA. 9-Carboxy-6-methyl-3,7-dioxononanoyl-CoA + CoA <=> 7-Carboxy-4-methyl-5-oxoheptanoyl-CoA + Acetyl-CoA (R13483, EC 2.3.1.16). Catalysed by acetyl-CoA acyltransferase: SCLO_1006420.
- Delta4-Dafachronic acid => (25S)-3-Oxocholest-4-en-26-oyl-CoA. ATP + Delta4-Dafachronic acid + CoA <=> AMP + Diphosphate + (25S)-3-Oxocholest-4-en-26-oyl-CoA (R10770, EC 6.2.1.42). Catalysed by 3-oxocholest-4-en-26-oate---CoA ligase: SCLO_2002520.
- (25R)-3-Oxocholest-4-en-26-oate => (25R)-3-Oxocholest-4-en-26-oyl-CoA. (25R)-3-Oxocholest-4-en-26-oate + ATP + CoA <=> (25R)-3-Oxocholest-4-en-26-oyl-CoA + AMP + Diphosphate (R13461, EC 6.2.1.42). Catalysed by 3-oxocholest-4-en-26-oate---CoA ligase: SCLO_2002520.
- (25R)-3-Oxocholest-4-en-26-oyl-CoA <=> (25S)-3-Oxocholest-4-en-26-oyl-CoA (R13462, EC 5.1.99.4). Catalysed by alpha-methylacyl-CoA racemase: SCLO_1000720.
- 3,24-Dioxocholest-4-en-26-oyl-CoA => Propanoyl-CoA + 3-Oxochol-4-en-24-oyl-CoA. 3,24-Dioxocholest-4-en-26-oyl-CoA + CoA <=> 3-Oxochol-4-en-24-oyl-CoA + Propanoyl-CoA (R13467, EC 2.3.1.16). Catalysed by acetyl-CoA acyltransferase: SCLO_1006420.
- 3,22-Dioxochol-4-en-24-oyl-CoA => Acetyl-CoA + 3-Oxopregnene-20-carboxyl-CoA. 3,22-Dioxochol-4-en-24-oyl-CoA + CoA <=> 3-Oxopregnene-20-carboxyl-CoA + Acetyl-CoA (R13471, EC 2.3.1.16). Catalysed by acetyl-CoA acyltransferase: SCLO_1006420.
